DUMP biosynthesis in Marinomonas spartinae

Class: Pyrimidine metabolism. Proteins placed by automatic annotation (unreviewed entries).

Sub-pathway: dUMP from dCTP (dUTP route)
Step 1 of 2: dCTP deaminase (EC 3.5.4.13). Genes: dcd (MSP8886_03821, A0A1A8TTF5)
  dCTP + H2O + H(+) = dUTP + NH4(+) [RHEA:22680]
Step 2 of 2: dUTP diphosphatase (EC 3.6.1.23). Genes: dut (MSP8886_00642, A0A1A8T688)
  dUTP + H2O = dUMP + diphosphate + H(+) [RHEA:10248]
